Organism: Aphis craccivora. Proteins placed by automatic annotation (unreviewed entries).

Other members. Genes: FWK35_00020318 (A0A6G0YZK5)

Pathway: menaquinone biosynthesis (quinol/quinone metabolism) in Aphis craccivora.
